A KEGG organism pathway
Organism: Candidatus Gullanella endobia (Prokaryotes > Bacteria > Enterobacteria > Gullanella)
Projected from a reference pathway through KEGG orthologs, so not all of it need apply to this organism.

Genes:
  murF (FVIR_GE00493): UDP-N-acetylmuramoyl-tripeptide--D-alanyl-D-alanine ligase [K01929; EC 6.3.2.10]
  mraY (FVIR_GE00492): Phospho-N-acetylmuramoyl-pentapeptide-transferase [K01000; EC 2.7.8.13]
  murG (FVIR_GE00490): UDP-N-acetylglucosamine--N-acetylmuramyl-(pentapeptide) pyrophosphoryl-undecaprenol N-acetylglucosamine transferase [K02563; EC 2.4.1.227]

The pathway described above: Vancomycin resistance - Candidatus Gullanella endobia
KEGG pathway ged01502
Class: Human Diseases > Drug resistance: antimicrobial
